# Amino acid metabolism > degradation > threonine

Organism: Glycine max
Source: MapMan bin assignment (PLAZA 5.0)

Amino acid metabolism > degradation > threonine > threonine aldolase (3):
LOC100790890, LOC100800811, LOC100806463

Amino acid metabolism > degradation > threonine > threonine dehydratase (2):
LOC100777200 LOC100802802

Identifier: 4.2.5
Parent bin: Amino acid metabolism > degradation
Child terms with annotated genes: Amino acid metabolism > degradation > threonine > threonine aldolase (3); Amino acid metabolism > degradation > threonine > threonine dehydratase (2)
